Redox homeostasis > thiol-based redox regulation > peroxiredoxin activities
Daucus carota, MapMan bin assignment (PLAZA 5.0)

Identifier: 10.4.2
Parent bin: Redox homeostasis > thiol-based redox regulation
Child terms with annotated genes: Redox homeostasis > thiol-based redox regulation > peroxiredoxin activities > typical 2-Cys peroxiredoxin (2-CysPrx) (2); Redox homeostasis > thiol-based redox regulation > peroxiredoxin activities > atypical 2-Cys peroxiredoxin (PrxQ) (2); Redox homeostasis > thiol-based redox regulation > peroxiredoxin activities > 1-Cys peroxiredoxin (1-CysPrx) (1); Redox homeostasis > thiol-based redox regulation > peroxiredoxin activities > type-2 peroxiredoxin (PrxII) (5)

Redox homeostasis > thiol-based redox regulation > peroxiredoxin activities > typical 2-Cys peroxiredoxin (2-CysPrx) (2):
DCAR_013432, DCAR_016922

Redox homeostasis > thiol-based redox regulation > peroxiredoxin activities > atypical 2-Cys peroxiredoxin (PrxQ) (2):
DCAR_011918, DCAR_024773

Redox homeostasis > thiol-based redox regulation > peroxiredoxin activities > 1-Cys peroxiredoxin (1-CysPrx) (1):
DCAR_023383

Redox homeostasis > thiol-based redox regulation > peroxiredoxin activities > type-2 peroxiredoxin (PrxII) (5):
DCAR_002310, DCAR_012063, DCAR_012064, DCAR_020783, DCAR_027179
